D-Alanine metabolism in Ihubacter massiliensis
Subsystem of 1852367.3 (emmamglass/ProbioticsAndWomensHealth), a genome-scale metabolic model of Ihubacter massiliensis. It holds 3 reactions and 9 genes.
The model file names no subsystems; reactions are grouped by the subsystem or pathway that their identifiers have in BiGG, VMH, KEGG or MetaCyc, so a group may be only a fragment of its pathway.
Gene identifiers with a prefix, such as abut:Ami103574_01605, appear to be sequence matches in KEGG and can belong to other species.

1. ALAR (rxn38030_c), EC 5.1.1.1
   L-Alanine <-> D-Alanine  (cytosol)
   Genes: abut:Ami103574_01605

2. D-Alanine:poly(ribitol phosphate) ligase (AMP-forming) (rxn06227_c), EC 6.1.1.13
   D-Alanine + (Ribitol phosphate)n + ATP <-> O-D-Alanyl-poly(ribitol phosphate) + PPi + AMP + H+  (cytosol)
   Genes: ert:EUR_25080 or gmo:NCTC11323_00557 or amic:Ami3637_11680

3. ALAALAr (rxn38070_c), EC 6.3.2.4
   ATP + 2 D-Alanine -> Ala-Ala + ADP + Phosphate + H+  (cytosol)
   Genes: rmr:Rmar_0135 or gme:Gmet_0415 or acre:ACRYA_a0070 or mdv:C5Q96_07375 or ntr:B0W44_04520